L-serine biosynthesis in Prochlorothrix hollandica PCC 9006 = CALU 1027

Class: Amino-acid biosynthesis. Proteins placed by automatic annotation (unreviewed entries).

Sub-pathway: L-serine from 3-phospho-D-glycerate
Step 1 of 3: phosphoglycerate dehydrogenase (EC 1.1.1.95); 2-oxoglutarate reductase (EC 1.1.1.399). Genes: PROH_04880 (A0A0M2Q1Z6)
  (2R)-3-phosphoglycerate + NAD(+) = 3-phosphooxypyruvate + NADH + H(+) [RHEA:12641]
  (R)-2-hydroxyglutarate + NAD(+) = 2-oxoglutarate + NADH + H(+) [RHEA:49612]
